MapMan bin: Amino acid metabolism > degradation > lysine > bifunctional lysine ketoglutarate reductase and saccharopine dehydrogenase
Species: Actinidia chinensis
Database: MapMan bin assignment (PLAZA 5.0)
Identifier: 4.2.4.1
Parent bin: Amino acid metabolism > degradation > lysine

Genes assigned to this bin (2):
- Actinidia33515
- Actinidia39606
